Pathway: Mismatch repair - Cellulosilyticum sp. WCF-2
KEGG pathway cew03430
Organism: Cellulosilyticum sp. WCF-2 (Prokaryotes > Bacteria > Clostridia > Cellulosilyticum)
Projected from a reference pathway through KEGG orthologs, so not all of it need apply to this organism.
Class: Genetic Information Processing > Replication and repair

DNA mismatch repair (MMR) is a highly conserved biological pathway that plays a key role in maintaining genomic stability. MMR corrects DNA mismatches generated during DNA replication, thereby preventing mutations from becoming permanent in dividing cells. MMR also suppresses homologous recombination and was recently shown to play a role in DNA damage signaling. Defects in MMR are associated with genome-wide instability, predisposition to certain types of cancer including HNPCC, resistance to certain chemotherapeutic agents, and abnormalities in meiosis and sterility in mammalian systems. The Escherichia coli MMR pathway has been extensively studied and is well characterized. In E. coli, the mismatch-activated MutS-MutL-ATP complex licenses MutH to incise the nearest unmethylated GATC sequence. UvrD and an exonuclease generate a gap. This gap is filled by pol III and DNA ligase. The GATC sites are then methylated by Dam. Several human MMR proteins have been identified based on their homology to E. coli MMR proteins. These include human homologs of MutS and MutL. Although E. coli MutS and MutL proteins are homodimers, human MutS and MutL homologs are heterodimers. The role of hemimethylated dGATC sites as a signal for strand discrimination is not conserved from E. coli to human. Human MMR is presumed to be nick-directed in vivo, and is thought to discriminate daughter and template strands using a strand-specific nick.

Genes:
* mutS (EKH84_13910): DNA mismatch repair protein MutS [K03555]
* EKH84_07660: hypothetical protein [K03555]
* EKH84_11830: endonuclease MutS2 [K07456]
* EKH84_00840: DNA mismatch repair protein MutS [K07456]
* mutL (EKH84_13905): DNA mismatch repair endonuclease MutL [K03572]
* EKH84_18795: AAA family ATPase [K03657; EC 5.6.2.4]
* EKH84_02515: AAA family ATPase [K03657; EC 5.6.2.4]
* EKH84_13125: ATP-dependent helicase [K03657; EC 5.6.2.4]
* pcrA (EKH84_17830): DNA helicase PcrA [K03657; EC 5.6.2.4]
* EKH84_13975: AAA family ATPase [K03657; EC 5.6.2.4]
* EKH84_04255: AAA family ATPase [K03657; EC 5.6.2.4]
* EKH84_11205: exodeoxyribonuclease VII large subunit [K03601; EC 3.1.11.6]
* xseB (EKH84_11210): exodeoxyribonuclease VII small subunit [K03602; EC 3.1.11.6]
* recJ (EKH84_09315): single-stranded-DNA-specific exonuclease RecJ [K07462; EC 3.1.-.-]
* EKH84_15980: single-stranded DNA-binding protein [K03111]
* EKH84_08105: single-stranded DNA-binding protein [K03111]
* EKH84_15845: DNA polymerase III subunit alpha [K02337; EC 2.7.7.7]
* EKH84_15250: PolC-type DNA polymerase III [K03763; EC 2.7.7.7]
* EKH84_02875: DNA polymerase III subunit beta [K02338; EC 2.7.7.7]
* dnaX (EKH84_07855): DNA polymerase III subunit gamma/tau [K02343; EC 2.7.7.7]
* holA (EKH84_12795): DNA polymerase III subunit delta [K02340; EC 2.7.7.7]
* holB (EKH84_02990): DNA polymerase III subunit delta' [K02341; EC 2.7.7.7]
* EKH84_10980: 3'-5' exonuclease [K02342; EC 2.7.7.7]
* ligA (EKH84_17820): NAD-dependent DNA ligase LigA [K01972; EC 6.5.1.2]
* EKH84_02035: DNA adenine methylase [K06223; EC 2.1.1.72]
